A KEGG organism pathway
Organism: Trypanosoma brucei brucei (Eukaryotes > Protists > Euglenozoa > Kinetoplasts)
The steps and any description are KEGG's general ones. This genome's genes are matched to them by orthology.

## Genes
* Tb09.160.3710: proliferative cell nuclear antigen [K04802]
* Tb09.211.1820: DNA polymerase epsilon catalytic subunit, putative [K02324; EC 2.7.7.7]
* Tb09.211.3310: replication factor C subunit 3 [K10756]
* Tb09.244.2820: DNA polymerase epsilon subunit B, putative [K02325; EC 2.7.7.7]
* Tb10.6k15.2550: replication factor C subunit 5 [K10756]
* Tb10.70.2140: ribonuclease H, putative [K10743; EC 3.1.26.4]
* Tb10.70.2470: ribonuclease HII, putative [K03470; EC 3.1.26.4]
* Tb10.70.4390: DNA primase large subunit, putative [K02685]
* Tb11.01.0870: replication factor A 51kDa subunit [K07466]
* Tb11.01.1310: replication factor C subunit 4 [K10755]
* Tb11.01.3510: minichromosome maintenance complex subunit [K02542; EC 5.6.2.3]
* Tb11.01.4070: minichromosome maintenance complex subunit [K02212; EC 5.6.2.3]
* Tb11.01.6520: hypothetical protein, conserved [K02321]
* Tb11.01.7810: minichromosome maintenance complex subunit [K02210; EC 5.6.2.3]
* Tb11.02.3270: minichromosome maintenance complex subunit [K02209; EC 5.6.2.3]
* Tb11.02.3360: replication factor C subunit 1 [K10754]
* Tb11.02.5730: minichromosome maintenance complex subunit [K02540; EC 5.6.2.3]
* Tb927.2.1800: DNA polymerase delta catalytic subunit, putative [K02327; EC 2.7.7.7]
* Tb927.2.3930: minichromosome maintenance (MCM) complex subunit, putative [K02541; EC 5.6.2.3]
* Tb927.3.1130: DNA polymerase delta subunit 2, putative [K02328]
* Tb927.3.830: flap endonuclease-1 (FEN-1), putative [K04799; EC 3.1.-.-]
* Tb927.5.1700: replication Factor A 28 kDa subunit, putative [K10739]
* Tb927.6.3890: replication factor C, subunit 2, putative [K10755]
* Tb927.6.4780: DNA ligase I, putative [K10747; EC 6.5.1.1, 6.5.1.6, 6.5.1.7]
* Tb927.7.2310: DNA primase small subunit, putative [K02684; EC 2.7.7.102]
* Tb927.7.4930: ribonuclease H1 [K03469; EC 3.1.26.4]
* Tb927.8.4880: DNA polymerase alpha catalytic subunit [K02320; EC 2.7.7.7]

The pathway described above: DNA replication - Trypanosoma brucei brucei
KEGG pathway tbr03030
Class: Genetic Information Processing > Replication and repair

A complex network of interacting proteins and enzymes is required for DNA replication. Generally, DNA replication follows a multistep enzymatic pathway. At the DNA replication fork, a DNA helicase (DnaB or MCM complex) precedes the DNA synthetic machinery and unwinds the duplex parental DNA in cooperation with the SSB or RPA. On the leading strand, replication occurs continuously in a 5 to 3 direction, whereas on the lagging strand, DNA replication occurs discontinuously by synthesis and joining of short Okazaki fragments. In prokaryotes, the leading strand replication apparatus consists of a DNA polymerase (pol III core), a sliding clamp (beta), and a clamp loader (gamma delta complex). The DNA primase (DnaG) is needed to form RNA primers. Normally, during replication of the lagging-strand DNA template, an RNA primer is removed either by an RNase H or by the 5 to 3 exonuclease activity of DNA pol I, and the DNA ligase joins the Okazaki fragments. In eukaryotes, three DNA polymerases (alpha, delta, and epsilon) have been identified. DNA primase forms a permanent complex with DNA polymerase alpha. PCNA and RFC function as a clamp and a clamp loader. FEN 1 and RNase H1 remove the RNA from the Okazaki fragments and DNA ligase I joins the DNA.
